Organism: Microbacterium mangrovi. Proteins placed by automatic annotation (unreviewed entries).

Sub-pathway: UDP-N-acetyl-alpha-D-glucosamine from N-acetyl-alpha-D-glucosamine 1-phosphate
Step 1 of 1: UDP-N-acetylglucosamine diphosphorylase (EC 2.7.7.23); glucosamine-1-phosphate N-acetyltransferase (EC 2.3.1.157). Genes: glmU (LK09_05840, A0A0B2A9S0)
  N-acetyl-alpha-D-glucosamine 1-phosphate + UTP + H(+) = UDP-N-acetyl-alpha-D-glucosamine + diphosphate [RHEA:13509]
  alpha-D-glucosamine 1-phosphate + acetyl-CoA = N-acetyl-alpha-D-glucosamine 1-phosphate + CoA + H(+) [RHEA:13725]

Pathway: UDP-N-acetyl-alpha-D-glucosamine biosynthesis (nucleotide-sugar biosynthesis) in Microbacterium mangrovi.
